Menaquinone biosynthesis in Paraburkholderia polaris

Class: Quinol/quinone metabolism. Proteins placed by automatic annotation (unreviewed entries).

Sub-pathway: menaquinol from 1,4-dihydroxy-2-naphthoate
Step 2 of 2: demethylmenaquinone methyltransferase (EC 2.1.1.163); 2-methoxy-6-polyprenyl-1,4-benzoquinol methylase (EC 2.1.1.201). Genes: ubiE (HHL24_37000, A0A848IUG2)
  a 2-demethylmenaquinol + S-adenosyl-L-methionine = a menaquinol + S-adenosyl-L-homocysteine + H(+) [RHEA:42640]
  a 2-methoxy-6-(all-trans-polyprenyl)benzene-1,4-diol + S-adenosyl-L-methionine = a 5-methoxy-2-methyl-3-(all-trans-polyprenyl)benzene-1,4-diol + S-adenosyl-L-homocysteine + H(+) [RHEA:28286]

Not placed at a step:
Member: 1,4-dihydroxy-2-naphthoyl-CoA synthase (EC 4.1.3.36). Genes: menB (HHL24_39950, A0A848IP12)
  2-succinylbenzoyl-CoA + H(+) = 1,4-dihydroxy-2-naphthoyl-CoA + H2O [RHEA:26562]
